A KEGG organism pathway
Organism: Gossypium hirsutum (upland cotton) (Eukaryotes > Plants > Eudicots > Mallow family)
Genes are placed on KEGG's reference pathway by orthology. The organism may not use every step.

## Genes
- 107894229: guanine nucleotide-binding protein subunit beta-2 [K04536]
- 107908775: guanine nucleotide-binding protein subunit beta-2 [K04536]
- 107927977: guanine nucleotide-binding protein subunit beta-2 [K04536]
- 107921911: heptahelical transmembrane protein 4-like isoform X1 [K07297]
- 107932559: heptahelical transmembrane protein 4-like isoform X1 [K07297]
- 107943739: heptahelical transmembrane protein 1-like [K07297]
- 107962583: heptahelical transmembrane protein 1 [K07297]
- 121225231: heptahelical transmembrane protein 1-like isoform X1 [K07297]
- 107922410: solute carrier family 40 member 2 isoform X1 [K14685]
- 107947309: solute carrier family 40 member 2-like [K14685]

The pathway described above: Hormone signaling - Gossypium hirsutum (upland cotton)
KEGG pathway ghi04081
Class: Environmental Information Processing > Signaling molecules and interaction
